Organism: Oryza alta
Source: MapMan bin assignment (PLAZA 5.0)

PAF1C initiation and complex (14):
GWHGAZTO012996, GWHGAZTO015317, GWHGAZTO025876, GWHGAZTO026756, GWHGAZTO041731, GWHGAZTO043790, GWHGAZTO046785, GWHGAZTO065014, GWHGAZTO067201, GWHGAZTO075823, GWHGAZTO076648, GWHGAZTO089457, GWHGAZTO091345, GWHGAZTO093619

ELONGATOR complex (16):
GWHGAZTO049119, GWHGAZTO088539, GWHGAZTO001028, GWHGAZTO092085, GWHGAZTO030161, GWHGAZTO079843, GWHGAZTO088538, GWHGAZTO001861, GWHGAZTO023436, GWHGAZTO022646, GWHGAZTO039720, GWHGAZTO063609, GWHGAZTO030162, GWHGAZTO095757, GWHGAZTO044580, GWHGAZTO011482

SPT4-SPT5 complex (5):
GWHGAZTO037451, GWHGAZTO045104, GWHGAZTO072637, GWHGAZTO086309, GWHGAZTO092622

SPT6-IWS1 complex (4):
GWHGAZTO035538, GWHGAZTO041241, GWHGAZTO053266, GWHGAZTO084449

Regulatory protein (2):
GWHGAZTO088113 GWHGAZTO039396

TFIIs factor (4):
GWHGAZTO027307, GWHGAZTO090350, GWHGAZTO077188, GWHGAZTO042677

MapMan bin: RNA biosynthesis > RNA polymerase II-dependent transcription > transcription elongation
Identifier: 15.3.5
Parent bin: RNA biosynthesis > RNA polymerase II-dependent transcription
Child terms with annotated genes: RNA biosynthesis > RNA polymerase II-dependent transcription > transcription elongation > PAF1C transcription initiation and elongation complex (14); RNA biosynthesis > RNA polymerase II-dependent transcription > transcription elongation > ELONGATOR transcription elongation complex (16); RNA biosynthesis > RNA polymerase II-dependent transcription > transcription elongation > SPT4-SPT5 transcription elongation complex (5); RNA biosynthesis > RNA polymerase II-dependent transcription > transcription elongation > SPT6-IWS1 transcription elongation complex (4); RNA biosynthesis > RNA polymerase II-dependent transcription > transcription elongation > regulatory protein (MINIYO) (2); RNA biosynthesis > RNA polymerase II-dependent transcription > transcription elongation > TFIIs transcription elongation factor (4)
